Ectoine biosynthesis in Alkalilimnicola ehrlichii

Class: Amine and polyamine biosynthesis. Proteins placed by automatic annotation (unreviewed entries).

Sub-pathway: L-ectoine from L-aspartate 4-semialdehyde
Step 1 of 3: diaminobutyrate--2-oxoglutarate transaminase (EC 2.6.1.76). Genes: CAL65_11515 (A0A3E0WVX1), CAL65_03665 (A0A3E0X3G2)
  L-2,4-diaminobutanoate + 2-oxoglutarate = L-aspartate 4-semialdehyde + L-glutamate [RHEA:11160]
Step 2 of 3: diaminobutyrate acetyltransferase (EC 2.3.1.178). Genes: ectA (CAL65_03660, A0A3E0X0S5)
  L-2,4-diaminobutanoate + acetyl-CoA = (2S)-4-acetamido-2-aminobutanoate + CoA + H(+) [RHEA:16901]
Step 3 of 3: ectoine synthase (EC 4.2.1.108). Genes: ectC (CAL65_03670, A0A3E0X0R5)
  (2S)-4-acetamido-2-aminobutanoate = L-ectoine + H2O [RHEA:17281]
